Pyrimidine metabolism - Thalassolituus hydrocarboniclasticus
KEGG pathway twan00240
Organism: Thalassolituus hydrocarboniclasticus (Prokaryotes > Bacteria > other Gammaproteobacteria > Thalassolituus)
The steps and any description are KEGG's general ones. This genome's genes are matched to them by orthology.
Only part of this genome's gene assignments is listed here.
Class: Metabolism > Nucleotide metabolism

Pyrimidine deoxyribonucleotide biosynthesis, UDP => dTTP (module M00938, complete in this genome):
1. UDP => dUDP. dUDP + Thioredoxin disulfide + H2O <=> Thioredoxin + UDP (R02018, EC 1.17.4.1). Catalysed by ribonucleoside-diphosphate reductase alpha chain: nrdA (HUF19_12525); ribonucleoside-diphosphate reductase beta chain: nrdB (HUF19_12530).
2. dUDP <=> dUTP. ATP + dUDP <=> ADP + dUTP (R02331, EC 2.7.4.6). Catalysed by nucleoside-diphosphate kinase: ndk (HUF19_05500).
3. dUTP => dUMP. dUTP + H2O <=> dUMP + Diphosphate (R02100, EC 3.6.1.23). Catalysed by dUTP diphosphatase: dut (HUF19_17520).
4. dUMP => dTMP. dUMP + 5,10-Methylenetetrahydrofolate <=> Dihydrofolate + dTMP (R02101, EC 2.1.1.45). Catalysed by thymidylate synthase: thyA (HUF19_00845).
5. dTMP => dTDP. Reaction R02094.
6. dTDP <=> dTTP. ATP + dTDP <=> ADP + dTTP (R02093, EC 2.7.4.6). Catalysed by nucleoside-diphosphate kinase: ndk.

Deoxyribonucleotide biosynthesis, ADP/GDP/CDP/UDP => dATP/dGTP/dCTP/dUTP (module M00053, complete in this genome):
1. ADP => dADP. dADP + Thioredoxin disulfide + H2O <=> Thioredoxin + ADP (R02017, EC 1.17.4.1). Catalysed by ribonucleoside-diphosphate reductase alpha chain: nrdA; ribonucleoside-diphosphate reductase beta chain: nrdB.
2. dADP => dATP. ATP + dADP <=> ADP + dATP (R01137, EC 2.7.4.6). Catalysed by nucleoside-diphosphate kinase: ndk.
3. New starting compound: GDP => dGDP. dGDP + Thioredoxin disulfide + H2O <=> GDP + Thioredoxin (R02019, EC 1.17.4.1). Catalysed by ribonucleoside-diphosphate reductase alpha chain: nrdA; ribonucleoside-diphosphate reductase beta chain: nrdB.
4. dGDP => dGTP. ATP + dGDP <=> ADP + dGTP (R01857, EC 2.7.4.6). Catalysed by nucleoside-diphosphate kinase: ndk.
5. New starting compound: CDP => dCDP. dCDP + Thioredoxin disulfide + H2O <=> Thioredoxin + CDP (R02024, EC 1.17.4.1). Catalysed by ribonucleoside-diphosphate reductase alpha chain: nrdA; ribonucleoside-diphosphate reductase beta chain: nrdB.
6. dCDP <=> dCTP. ATP + dCDP <=> ADP + dCTP (R02326, EC 2.7.4.6). Catalysed by nucleoside-diphosphate kinase: ndk.
7. New starting compound: UDP => dUDP. Reaction R02018 (nrdA, nrdB), as in step 1 of module M00938.
8. dUDP <=> dUTP. Reaction R02331 (ndk), as in step 2 of module M00938.

Pyrimidine ribonucleotide biosynthesis, UMP => UDP/UTP,CDP/CTP (module M00052, partly present):
1. UMP <=> UDP. ATP + UMP <=> ADP + UDP (R00158, EC 2.7.4.22). Catalysed by uridylate kinase: pyrH (HUF19_12390).
2. UDP <=> UTP. ATP + UDP <=> ADP + UTP (R00156, EC 2.7.4.6). Catalysed by nucleoside-diphosphate kinase: ndk.
3. UTP => CTP. Reaction R00571 or R00573.
4. CTP <=> CDP. ATP + CDP <=> ADP + CTP (R00570, EC 2.7.4.6). Catalysed by nucleoside-diphosphate kinase: ndk.

Further reactions:
  L-Glutamine => Carbamoyl phosphate. 2 ATP + L-Glutamine + HCO3- + H2O <=> 2 ADP + Orthophosphate + L-Glutamate + Carbamoyl phosphate (R00575, EC 6.3.5.5). Catalysed by carbamoyl-phosphate synthase large subunit: carB (HUF19_13645); carbamoyl-phosphate synthase small subunit: carA (HUF19_13650).
  Orotate + 5-Phospho-alpha-D-ribose 1-diphosphate <=> Orotidine 5'-phosphate. Orotidine 5'-phosphate + Diphosphate <=> Orotate + 5-Phospho-alpha-D-ribose 1-diphosphate (R01870, EC 2.4.2.10). Catalysed by orotate phosphoribosyltransferase: pyrE (HUF19_17545).
  Orotidine 5'-phosphate => UMP. Orotidine 5'-phosphate <=> UMP + CO2 (R00965, EC 4.1.1.23). Catalysed by orotidine-5'-phosphate decarboxylase: pyrF (HUF19_11205).
  Uracil => UMP. UMP + Diphosphate <=> Uracil + 5-Phospho-alpha-D-ribose 1-diphosphate (R00966, EC 2.4.2.9). Catalysed by uracil phosphoribosyltransferase: upp (HUF19_04620); pyrimidine operon attenuation protein / uracil phosphoribosyltransferase: pyrR (HUF19_01060).
  UMP => Uridine. UMP + H2O <=> Uridine + Orthophosphate (R00963, EC 3.1.3.5). Catalysed by 5'/3'-nucleotidase: surE (HUF19_15040).
  Uridine <=> Uracil. Uridine + Orthophosphate <=> Uracil + alpha-D-Ribose 1-phosphate (R01876, EC 2.4.2.2). Catalysed by purine/pyrimidine-nucleoside phosphorylase: HUF19_04515.
  dUMP => Deoxyuridine. dUMP + H2O <=> Deoxyuridine + Orthophosphate (R02102, EC 3.1.3.5). Catalysed by 5'/3'-nucleotidase: surE.
  dTMP => Thymidine. dTMP + H2O <=> Thymidine + Orthophosphate (R01569, EC 3.1.3.5). Catalysed by 5'/3'-nucleotidase: surE.
  Thymidine <=> Thymine + 2-Deoxy-D-ribose 1-phosphate. Thymidine + Orthophosphate <=> Thymine + 2-Deoxy-D-ribose 1-phosphate (R01570, EC 2.4.2.2). Catalysed by purine/pyrimidine-nucleoside phosphorylase: HUF19_04515.
  dTTP => dTMP. dTTP + H2O <=> dTMP + Diphosphate (R11323, EC 3.6.1.9, 3.6.1.-). Catalysed by nucleoside triphosphate diphosphatase: mazG (HUF19_05405); nucleoside triphosphate pyrophosphatase: maf (HUF19_02590).
  UTP => UMP. UTP + H2O <=> UMP + Diphosphate (R00662, EC 3.6.1.9, 3.6.1.-). Catalysed by nucleoside triphosphate diphosphatase: mazG; nucleoside triphosphate pyrophosphatase: maf.
  UTP => dUTP. UTP + Formate <=> dUTP + CO2 + H2O (R11635, EC 1.1.98.6). Catalysed by ribonucleoside-triphosphate reductase (formate): nrdD (HUF19_16470).
  CTP => CMP. CTP + H2O <=> CMP + Diphosphate (R00515, EC 3.6.1.9, 3.6.1.-). Catalysed by nucleoside triphosphate diphosphatase: mazG; nucleoside triphosphate pyrophosphatase: maf.
  Cytosine <=> Cytidine. Cytidine + Orthophosphate <=> Cytosine + alpha-D-Ribose 1-phosphate (R02296, EC 2.4.2.2). Catalysed by purine/pyrimidine-nucleoside phosphorylase: HUF19_04515.
  CMP => Cytidine. CMP + H2O <=> Cytidine + Orthophosphate (R00511, EC 3.1.3.5). Catalysed by 5'/3'-nucleotidase: surE.
  CMP <=> CDP. ATP + CMP <=> ADP + CDP (R00512, EC 2.7.4.25). Catalysed by CMP/dCMP kinase: cmk (HUF19_11235).
  dCMP => Deoxycytidine. dCMP + H2O <=> Deoxycytidine + Orthophosphate (R01664, EC 3.1.3.5). Catalysed by 5'/3'-nucleotidase: surE.
  dCMP <=> dCDP. ATP + dCMP <=> ADP + dCDP (R01665, EC 2.7.4.25). Catalysed by CMP/dCMP kinase: cmk.
  2'-Deoxy-5-hydroxymethylcytidine-5'-diphosphate => 2'-Deoxy-5-hydroxymethylcytidine-5'-triphosphate. 2'-Deoxy-5-hydroxymethylcytidine-5'-diphosphate + ATP <=> 2'-Deoxy-5-hydroxymethylcytidine-5'-triphosphate + ADP (R00139, EC 2.7.4.6). Catalysed by nucleoside-diphosphate kinase: ndk.
  dCTP => dUTP. dCTP + H2O <=> dUTP + Ammonia (R02325, EC 3.5.4.13). Catalysed by dCTP deaminase: dcd (HUF19_11045).
  CTP => dCTP. CTP + Formate <=> dCTP + CO2 + H2O (R11636, EC 1.1.98.6). Catalysed by ribonucleoside-triphosphate reductase (formate): nrdD.
  3'-UMP => Uridine. 3'-UMP + H2O <=> Uridine + Orthophosphate (R01877, EC 3.1.3.6). Catalysed by 5'/3'-nucleotidase: surE.
  3'-CMP => Cytidine. 3'-CMP + H2O <=> Cytidine + Orthophosphate (R02370, EC 3.1.3.6). Catalysed by 5'/3'-nucleotidase: surE.

Modules complete in this genome:
  Deoxyribonucleotide biosynthesis, ADP/GDP/CDP/UDP => dATP/dGTP/dCTP/dUTP (M00053)
  Pyrimidine deoxyribonucleotide biosynthesis, UDP => dTTP (M00938)
